Organism: Oryza alta
Source: MapMan bin assignment (PLAZA 5.0)

Genes assigned to this bin (1):
- GWHGAZTO021537

MapMan bin: RNA processing > pre-mRNA splicing > U2-type-intron-specific major spliceosome > U2 small nuclear ribonucleoprotein particle (snRNP) > splicing factor 3B complex > component SF3B2
Identifier: 16.2.1.2.4.2
Parent bin: RNA processing > pre-mRNA splicing > U2-type-intron-specific major spliceosome > U2 small nuclear ribonucleoprotein particle (snRNP) > splicing factor 3B complex
